Protein homeostasis > ubiquitin-proteasome system > 26S proteasome > 19S regulatory particle > lid subcomplex > regulatory component RPN5
Spirodela polyrhiza, MapMan bin assignment (MapMan store resource 545)

Identifier: 19.2.5.2.2.2
Parent bin: Protein homeostasis > ubiquitin-proteasome system > 26S proteasome > 19S regulatory particle > lid subcomplex

Genes assigned to this bin (1):
- spipo0g0036500
